Asparagine biosynthesis in Hydrogenimonas

Genome GCA_003945285.1 (Campylobacterota); 1 of 2 orthologous groups present.

- AsnB, Asparagine synthetase B (glutamine-hydrolyzing) (COG0367; EC 6.3.5.4): NNO_0134 (BBG64836.1, 594 aa), NNO_0445 (BBG65148.1, 518 aa), NNO_2090 (BBG66793.1, 553 aa)
  L-aspartate + L-glutamine + ATP + H2O = L-asparagine + L-glutamate + AMP + diphosphate + H(+)
Not found in this genome: AsnA (COG2502)
